KBase model GCF_000789255.1: Citrate cycle (TCA cycle)
Organism: Geoglobus acetivorans
6 reactions and 7 genes.
The model file names no subsystems; reactions are grouped by the subsystem or pathway that their identifiers have in BiGG, VMH, KEGG or MetaCyc, so a group may be only a fragment of its pathway.

- NAD + L-Malate <=> NADH + Oxaloacetate + H+ in the cytosol. (S)-malate:NAD+ oxidoreductase (EC 1.1.1.299, 1.1.1.37), encoded by GACE_RS01270.
- H2O + Acetyl-CoA + Oxaloacetate => CoA + H+ + Citrate in the cytosol. acetyl-CoA:oxaloacetate C-acetyltransferase (thioester-hydrolysing) (EC 2.3.3.1, 2.3.3.16, 2.3.3.3), encoded by GACE_RS00590.
- ATP + CoA + Succinate <=> ADP + Phosphate + Succinyl-CoA in the cytosol. Succinate:CoA ligase (ADP-forming) (EC 6.2.1.5), encoded by sucD and sucC.
- L-Malate <=> H2O + Fumarate in the cytosol. (S)-malate hydro-lyase (fumarate-forming) (EC 4.2.1.2), encoded by GACE_RS09185 and GACE_RS09190.
- NADP + Isocitrate <=> NADPH + H+ + Oxalosuccinate in the cytosol. Isocitrate:NADP+ oxidoreductase (decarboxylating) (EC 1.1.1.42), encoded by icd.
- H+ + Oxalosuccinate => CO2 + 2-Oxoglutarate in the cytosol. oxalosuccinate carboxy-lyase (2-oxoglutarate-forming) (EC 1.1.1.42, 4.1.1.-), encoded by icd.